Protoheme biosynthesis in Fulvivirga imtechensis AK7

Class: Porphyrin-containing compound metabolism. Proteins placed by automatic annotation (unreviewed entries).

Sub-pathway: protoheme from protoporphyrin-IX
Step 1 of 1: protoporphyrin ferrochelatase (EC 4.98.1.1); coproporphyrin ferrochelatase (EC 4.99.1.9). Genes: hemH (C900_00367, L8JHV3)
  heme b + 2 H(+) = protoporphyrin IX + Fe(2+) [RHEA:22584]
  Fe-coproporphyrin III + 2 H(+) = coproporphyrin III + Fe(2+) [RHEA:49572]
